# Glutathione metabolism - Chryseobacterium shandongense
KEGG pathway csha00480
Organism: Chryseobacterium shandongense (Prokaryotes > Bacteria > Bacteroidota > Chryseobacterium)
Genes are placed on KEGG's reference pathway by orthology. The organism may not use every step.
Class: Metabolism > Metabolism of other amino acids

[Reactions]
- L-Glutamate => gamma-L-Glutamyl-L-cysteine. ATP + L-Glutamate + L-Cysteine <=> ADP + Orthophosphate + gamma-L-Glutamyl-L-cysteine (R00894, EC 6.3.2.2). Catalysed by glutamate---cysteine ligase / carboxylate-amine ligase: EG350_09265.
- Glutathione => Glutathione disulfide. Hydrogen peroxide + 2 Glutathione <=> Glutathione disulfide + 2 H2O (R00274, EC 1.11.1.9). Catalysed by glutathione peroxidase: EG350_09720.
- Glutathione => Cys-Gly + L-Glutamate. Glutathione + H2O <=> Cys-Gly + L-Glutamate (R00494, EC 3.4.19.13). Catalysed by gamma-glutamyltranspeptidase / glutathione hydrolase: ggt (EG350_12800).
- Cys-Gly => Glycine + L-Cysteine. Cys-Gly + H2O <=> L-Cysteine + Glycine (R00899, EC 3.4.11.1, 3.4.11.2, 3.4.13.-). Catalysed by leucyl aminopeptidase: EG350_09285; aminopeptidase N: EG350_14640; dipeptidase D: EG350_05225.
- Glutathione + L-Amino acid => (5-L-Glutamyl)-L-amino acid + Cys-Gly. Glutathione + L-Amino acid <=> Cys-Gly + (5-L-Glutamyl)-L-amino acid (R01262, EC 2.3.2.2). Catalysed by gamma-glutamyltranspeptidase / glutathione hydrolase: ggt.
- R-S-Glutathione => R-S-Cysteinylglycine + L-Glutamate. R-S-Glutathione + H2O <=> R-S-Cysteinylglycine + L-Glutamate (R03916, EC 2.3.2.2). Catalysed by gamma-glutamyltranspeptidase / glutathione hydrolase: ggt.
- R-S-Cysteinylglycine => S-Substituted L-cysteine + Glycine. R-S-Cysteinylglycine + H2O <=> S-Substituted L-cysteine + Glycine (R04951, EC 3.4.11.1, 3.4.11.2, 3.4.13.-). Catalysed by leucyl aminopeptidase: EG350_09285; aminopeptidase N: EG350_14640; dipeptidase D: EG350_05225.
- NADP+ => NADPH. Isocitrate + NADP+ <=> 2-Oxoglutarate + CO2 + NADPH + H+ (R00267, EC 1.1.1.42). Catalysed by isocitrate dehydrogenase: EG350_13060.
- NADP+ => NADPH. 6-Phospho-D-gluconate + NADP+ <=> D-Ribulose 5-phosphate + CO2 + NADPH + H+ (R01528, EC 1.1.1.44). Catalysed by 6-phosphogluconate dehydrogenase: gndA (EG350_11775).
- NADP+ => NADPH. beta-D-Glucose 6-phosphate + NADP+ <=> D-Glucono-1,5-lactone 6-phosphate + NADPH + H+ (R02736, EC 1.1.1.363, 1.1.1.49). Catalysed by glucose-6-phosphate 1-dehydrogenase: EG350_11770.
- Putrescine => Spermidine. S-Adenosylmethioninamine + Putrescine <=> 5'-Methylthioadenosine + Spermidine (R01920, EC 2.5.1.16). Catalysed by spermidine synthase: EG350_18015.
- Cadaverine => Aminopropylcadaverine. S-Adenosylmethioninamine + Cadaverine <=> 5'-Methylthioadenosine + Aminopropylcadaverine (R08359, EC 2.5.1.16). Catalysed by spermidine synthase: EG350_18015.

[Other genes on the map]
- [EC:3.4.13.-]
